Organism: Arabidopsis thaliana

Receptors in cell-cell communication lists:
1. IREG1 (Solute carrier family 40 member 1): listed by PlantPhoneDB; from orthologs
2. IREG2 (Solute carrier family 40 member 2): listed by PlantPhoneDB; from orthologs

Ligand: LAC6
Protein name: Laccase-6